Methane metabolism - Achromobacter ruhlandii SCCH3:ACH 33-1365
KEGG pathway aruh00680
Organism: Achromobacter ruhlandii SCCH3:ACH 33-1365
Genes are placed on KEGG's reference pathway by orthology. The organism may not use every step.
Only part of this genome's gene assignments is listed here.
Class: Metabolism > Energy metabolism

Methane is metabolized principally by methanotrophs and methanogens in the global carbon cycle. Methanotrophs consume methane as the only source of carbon, while methanogens produce methane as a metabolic byproduct. Methylotrophs, which are microorganisms that can obtain energy for growth by oxidizing one-carbon compounds, such as methanol and methane, are situated between methanotrophs and methanogens. Methanogens can obtain energy for growth by converting a limited number of substrates to methane under anaerobic conditions. Three types of methanogenic pathways are known: CO2 to methane, methanol to methane, and acetate to methane. Methanogens use 2-mercaptoethanesulfonate (CoM; coenzyme M) as the terminal methyl carrier in methanogenesis and have four enzymes for CoM biosynthesis. Coenzyme B-Coenzyme M heterodisulfide reductase (Hdr), requiring for the final reaction steps of methanogenic pathway, is divided into two types: cytoplasmic HdrABC in most methanogens and membrane-bound HdrED in Methanosarcina species. In methanotrophs and methyltrophs methane is oxidized to form formaldehyde, which is at the diverging point for further oxidation to CO2 for energy source and assimilation for biosynthesis. There are three pathways that convert formaldehyde to C2 or C3 compounds: serine pathway, ribulose monophosphate pathway, and xylulose monophosphate pathway. The first two pathways are found in prokaryotes and the third is found in yeast. As a special case of methylotrophs, various amines can be used as carbon sources in trimethylamine metabolism.

Serine biosynthesis, glycerate-3P => serine (module M00020, partly present):
(1) 3-Phospho-D-glycerate => 3-Phosphonooxypyruvate. Reaction R01513.
(2) 3-Phosphonooxypyruvate => O-Phospho-L-serine. O-Phospho-L-serine + 2-Oxoglutarate <=> 3-Phosphonooxypyruvate + L-Glutamate (R04173, EC 2.6.1.52). Catalysed by phosphoserine aminotransferase: serC (AruCF_0952).
(3) O-Phospho-L-serine => L-Serine. O-Phospho-L-serine + H2O <=> L-Serine + Orthophosphate (R00582, EC 3.1.3.3). Catalysed by phosphoserine phosphatase: serB (AruCF_0736).

Further reactions:
  Phosphoenolpyruvate => Oxaloacetate. Orthophosphate + Oxaloacetate <=> H2O + Phosphoenolpyruvate + CO2 (R00345, EC 4.1.1.31). Catalysed by phosphoenolpyruvate carboxylase: AruCF_4693.
  2-Phospho-D-glycerate <=> 3-Phospho-D-glycerate (R01518, EC 5.4.2.11). Catalysed by 2,3-bisphosphoglycerate-dependent phosphoglycerate mutase: gpmA (AruCF_4783).
  S-(Hydroxymethyl)glutathione => S-Formylglutathione. S-(Hydroxymethyl)glutathione + NAD+ <=> S-Formylglutathione + NADH + H+ (R06983, EC 1.1.1.284). Catalysed by S-(hydroxymethyl)glutathione dehydrogenase / alcohol dehydrogenase: AruCF_5422.
